A KEGG organism pathway
Organism: Haemophilus aegyptius (Prokaryotes > Bacteria > other Gammaproteobacteria > Haemophilus)
Genes are placed on KEGG's reference pathway by orthology. The organism may not use every step.

## Reaction sequence 1
Step 1: 5-(2-Hydroxyethyl)-4-methylthiazole => 4-Methyl-5-(2-phosphooxyethyl)thiazole. ATP + 5-(2-Hydroxyethyl)-4-methylthiazole <=> ADP + 4-Methyl-5-(2-phosphooxyethyl)thiazole (R04448, EC 2.7.1.50). Catalysed by hydroxyethylthiazole kinase: thiM (NCTC8502_00725).
Step 2: New starting compound: 4-Amino-5-hydroxymethyl-2-methylpyrimidine => 4-Amino-2-methyl-5-(phosphooxymethyl)pyrimidine. ATP + 4-Amino-5-hydroxymethyl-2-methylpyrimidine <=> ADP + 4-Amino-2-methyl-5-(phosphooxymethyl)pyrimidine (R03471, EC 2.7.1.49). Catalysed by hydroxymethylpyrimidine/phosphomethylpyrimidine kinase: thiD (NCTC8502_00724).
Step 3: 4-Amino-2-methyl-5-(phosphooxymethyl)pyrimidine => 4-Amino-5-hydroxymethyl-2-methylpyrimidine diphosphate. ATP + 4-Amino-2-methyl-5-(phosphooxymethyl)pyrimidine <=> ADP + 4-Amino-5-hydroxymethyl-2-methylpyrimidine diphosphate (R04509, EC 2.7.4.7). Catalysed by hydroxymethylpyrimidine/phosphomethylpyrimidine kinase: thiD.
Step 4: 4-Amino-5-hydroxymethyl-2-methylpyrimidine diphosphate + 4-Methyl-5-(2-phosphooxyethyl)thiazole => Thiamin monophosphate. 4-Amino-5-hydroxymethyl-2-methylpyrimidine diphosphate + 4-Methyl-5-(2-phosphooxyethyl)thiazole <=> Diphosphate + Thiamin monophosphate (R03223, EC 2.5.1.3). Catalysed by thiamine-phosphate pyrophosphorylase: thiE (NCTC8502_00723).

## Reaction sequence 2 (genes listed for only part of it)
Step 1: Glycine + NAD+ => ADP-5-ethyl-4-methylthiazole-2-carboxylate. Reaction R12026. No gene is listed for this step.
Step 2: ADP-5-ethyl-4-methylthiazole-2-carboxylate => 2-(2-Carboxy-4-methylthiazol-5-yl)ethyl phosphate. Reaction R10711. No gene is listed for this step.
Step 3: New starting compound: Aminoimidazole ribotide => 4-Amino-2-methyl-5-(phosphooxymethyl)pyrimidine. Reaction R03472. No gene is listed for this step.
Step 4: 4-Amino-2-methyl-5-(phosphooxymethyl)pyrimidine => 4-Amino-5-hydroxymethyl-2-methylpyrimidine diphosphate. Reaction R04509 (thiD), as in step 3 of reaction sequence 1.
Step 5: 4-Amino-5-hydroxymethyl-2-methylpyrimidine diphosphate + 2-(2-Carboxy-4-methylthiazol-5-yl)ethyl phosphate => Thiamin monophosphate. 4-Amino-5-hydroxymethyl-2-methylpyrimidine diphosphate + 2-(2-Carboxy-4-methylthiazol-5-yl)ethyl phosphate <=> Thiamin monophosphate + Diphosphate + CO2 (R10712, EC 2.5.1.3). Catalysed by thiamine-phosphate pyrophosphorylase: thiE.
Step 6: Thiamin monophosphate => Thiamin diphosphate. ATP + Thiamin monophosphate <=> ADP + Thiamin diphosphate (R00617, EC 2.7.4.16). Catalysed by thiamine-monophosphate kinase: thiL (NCTC8502_01705).

## Further reactions
  Adenylyl-[sulfur-carrier protein] => Thiocarboxy-[sulfur-carrier protein]. [Enzyme]-S-sulfanylcysteine + Adenylyl-[sulfur-carrier protein] + Reduced acceptor <=> AMP + Thiocarboxy-[sulfur-carrier protein] + [Enzyme]-cysteine + Acceptor (R07461, EC 2.8.1.4). Catalysed by tRNA uracil 4-sulfurtransferase: thiI (NCTC8502_01647).
  Thiamin monophosphate => Thiamine. Thiamin monophosphate + H2O <=> Thiamine + Orthophosphate (R02135, EC 3.1.3.100). Catalysed by ribosome biogenesis GTPase / thiamine phosphate phosphatase: rsgA (NCTC8502_01897).
  Thiamin diphosphate => Thiamin monophosphate. Thiamin diphosphate + H2O <=> Thiamin monophosphate + Orthophosphate (R00615, EC 3.6.1.-). Catalysed by ribosome biogenesis GTPase / thiamine phosphate phosphatase: rsgA.
  Thiamin diphosphate => Thiamin triphosphate. Thiamin diphosphate + ADP <=> Thiamin triphosphate + AMP (R11319, EC 2.7.4.3). Catalysed by adenylate kinase: adk (NCTC8502_00870).
  Thiamine => 4-Amino-5-hydroxymethyl-2-methylpyrimidine + 5-(2-Hydroxyethyl)-4-methylthiazole. Thiamine + H2O <=> 4-Amino-5-hydroxymethyl-2-methylpyrimidine + 5-(2-Hydroxyethyl)-4-methylthiazole + H+ (R02133, EC 3.5.99.2). Catalysed by thiaminase (transcriptional activator TenA): tenA (NCTC8502_00862).
  4-Amino-5-aminomethyl-2-methylpyrimidine => 4-Amino-5-hydroxymethyl-2-methylpyrimidine. 4-Amino-5-aminomethyl-2-methylpyrimidine + H2O <=> 4-Amino-5-hydroxymethyl-2-methylpyrimidine + Ammonia (R09993, EC 3.5.99.2). Catalysed by thiaminase (transcriptional activator TenA): tenA.
  D-Glyceraldehyde 3-phosphate + Pyruvate => 1-Deoxy-D-xylulose 5-phosphate. Pyruvate + D-Glyceraldehyde 3-phosphate <=> 1-Deoxy-D-xylulose 5-phosphate + CO2 (R05636, EC 2.2.1.7). Catalysed by 1-deoxy-D-xylulose-5-phosphate synthase: dxs (NCTC8502_01650).
  [Enzyme]-cysteine + L-Cysteine => [Enzyme]-S-sulfanylcysteine. [Enzyme]-cysteine + L-Cysteine <=> [Enzyme]-S-sulfanylcysteine + L-Alanine (R07460, EC 2.8.1.7). Catalysed by cysteine desulfurase: nifS2 (NCTC8502_00843).

The pathway described above: Thiamine metabolism - Haemophilus aegyptius
KEGG pathway haeg00730
Class: Metabolism > Metabolism of cofactors and vitamins

## Modules complete in this genome
  Thiamine salvage pathway, HMP/HET => TMP (M00899)
